Organism: Novosphingobium umbonatum. Proteins placed by automatic annotation (unreviewed entries).

Sub-pathway: 5-aminolevulinate from glycine
Step 1 of 1: 5-aminolevulinate synthase (EC 2.3.1.37). Genes: hemA (EOE18_14910, A0A3S2VBJ7)
  succinyl-CoA + glycine + H(+) = 5-aminolevulinate + CO2 + CoA [RHEA:12921]

Sub-pathway: coproporphyrinogen-III from 5-aminolevulinate
Step 1 of 4: porphobilinogen synthase (EC 4.2.1.24). Genes: hemB (EOE18_09710, A0A437N505)
  2 5-aminolevulinate = porphobilinogen + 2 H2O + H(+) [RHEA:24064]
Step 2 of 4: hydroxymethylbilane synthase (EC 2.5.1.61). Genes: hemC (EOE18_01515, A0A3S2VAG6)
  4 porphobilinogen + H2O = hydroxymethylbilane + 4 NH4(+) [RHEA:13185]
Step 4 of 4: uroporphyrinogen decarboxylase (EC 4.1.1.37). Genes: hemE (EOE18_09805, A0A3S2VT19)
  uroporphyrinogen III + 4 H(+) = coproporphyrinogen III + 4 CO2 [RHEA:19865]

Sub-pathway: protoporphyrinogen-IX from coproporphyrinogen-III (AdoMet route)
Step 1 of 1: coproporphyrinogen dehydrogenase (EC 1.3.98.3). Genes: hemN (EOE18_01545, A0A437NCW2)
  coproporphyrinogen III + 2 S-adenosyl-L-methionine = protoporphyrinogen IX + 2 5'-deoxyadenosine + 2 L-methionine + 2 CO2 [RHEA:15425]

Sub-pathway: protoporphyrin-IX from protoporphyrinogen-IX
Step 1 of 1. Genes: EOE18_09800 (A0A437N570)
  protoporphyrinogen IX + 3 A = protoporphyrin IX + 3 AH2 [RHEA:62000]

Pathway: protoporphyrin-IX biosynthesis (porphyrin-containing compound metabolism) in Novosphingobium umbonatum.
